Pathway: Glycolysis / Gluconeogenesis - Poeciliopsis prolifica (blackstripe livebearer)
KEGG pathway pprl00010
Organism: Poeciliopsis prolifica (blackstripe livebearer) (Eukaryotes > Animals > Fishes > other Teleostei)
Genes are placed on KEGG's reference pathway by orthology. The organism may not use every step.
Class: Metabolism > Carbohydrate metabolism

Glycolysis (Embden-Meyerhof pathway), glucose => pyruvate (module M00001, complete in this genome)
(1) alpha-D-Glucose => alpha-D-Glucose 6-phosphate. ATP + alpha-D-Glucose <=> ADP + alpha-D-Glucose 6-phosphate (R01786, EC 2.7.1.1, 2.7.1.2). Catalysed by hexokinase: hkdc1 (129363995), hk1 (129363996), 129370572, hk2 (129373065); glucokinase: gck (129365946). Alternatively: alpha-D-Glucose + ADP <=> alpha-D-Glucose 6-phosphate + AMP (R09085, EC 2.7.1.147). Catalysed by ADP-dependent glucokinase: adpgk (129360604), adpgk2 (129364093).
(2) alpha-D-Glucose 6-phosphate <=> D-Fructose 6-phosphate (R13199, EC 5.3.1.9). Catalysed by glucose-6-phosphate isomerase: gpib (129364364), gpia (129364903).
(3) D-Fructose 6-phosphate => D-Fructose 1,6-bisphosphate. ATP + D-Fructose 6-phosphate <=> ADP + D-Fructose 1,6-bisphosphate (R00756, EC 2.7.1.11). Catalysed by 6-phosphofructokinase 1: 129353106, pfkmb (129357666), pfkla (129361233), pfkpa (129364668), pfkma (129372395).
(4) D-Fructose 1,6-bisphosphate <=> Glycerone phosphate + D-Glyceraldehyde 3-phosphate (R01068, EC 4.1.2.13). Catalysed by fructose-bisphosphate aldolase, class I: aldob (129362747), aldocb (129368738), aldoca (129369974), aldoab (129377668).
(5) Glycerone phosphate <=> D-Glyceraldehyde 3-phosphate. D-Glyceraldehyde 3-phosphate <=> Glycerone phosphate (R01015, EC 5.3.1.1). Catalysed by triosephosphate isomerase (TIM): tpi1b (129371287), 129375803.
(6) D-Glyceraldehyde 3-phosphate <=> 3-Phospho-D-glyceroyl phosphate. D-Glyceraldehyde 3-phosphate + Orthophosphate + NAD+ <=> 3-Phospho-D-glyceroyl phosphate + NADH + H+ (R01061, EC 1.2.1.12). Catalysed by glyceraldehyde 3-phosphate dehydrogenase (phosphorylating): gapdh (129371185), 129375834; glyceraldehyde-3-phosphate dehydrogenase (phosphorylating), spermatogenic: gapdhs (129367518).
(7) 3-Phospho-D-glyceroyl phosphate <=> 3-Phospho-D-glycerate. ATP + 3-Phospho-D-glycerate <=> ADP + 3-Phospho-D-glyceroyl phosphate (R01512, EC 2.7.2.3). Catalysed by phosphoglycerate kinase: 129356312, 129373582.
(8) 3-Phospho-D-glycerate <=> 2-Phospho-D-glycerate. 2-Phospho-D-glycerate <=> 3-Phospho-D-glycerate (R01518, EC 5.4.2.11). Catalysed by 2,3-bisphosphoglycerate-dependent phosphoglycerate mutase: 129359889, pgam2 (129366276), pgam1b (129367333); bisphosphoglycerate/phosphoglycerate mutase: bpgm (129360473).
(9) 2-Phospho-D-glycerate <=> Phosphoenolpyruvate. 2-Phospho-D-glycerate <=> Phosphoenolpyruvate + H2O (R00658, EC 4.2.1.11). Catalysed by enolase 1/2/3: eno1b (129354035), eno1a (129372450), 129375802, 129376677; enolase 4: eno4 (129359890).
(10) Phosphoenolpyruvate => Pyruvate. ATP + Pyruvate <=> ADP + Phosphoenolpyruvate (R00200, EC 2.7.1.40). Catalysed by pyruvate kinase: pkma (129364004), pkmb (129364014), pklr (129371108).

Gluconeogenesis, oxaloacetate => fructose-6P (module M00003, complete in this genome)
(1) Oxaloacetate => Phosphoenolpyruvate. GTP + Oxaloacetate <=> GDP + Phosphoenolpyruvate + CO2 (R00431, EC 4.1.1.32). Catalysed by phosphoenolpyruvate carboxykinase (GTP): pck2 (129364629), pck1 (129372846). Alternatively: ITP + Oxaloacetate <=> IDP + Phosphoenolpyruvate + CO2 (R00726, EC 4.1.1.32). Catalysed by phosphoenolpyruvate carboxykinase (GTP): pck2, pck1.
(2) Phosphoenolpyruvate <=> 2-Phospho-D-glycerate. Reaction R00658 (eno1b, eno1a, 129375802, 129376677, eno4), as in step 9 of module M00001.
(3) 2-Phospho-D-glycerate <=> 3-Phospho-D-glycerate. Reaction R01518 (129359889, pgam2, pgam1b, bpgm), as in step 8 of module M00001.
(4) 3-Phospho-D-glycerate <=> 3-Phospho-D-glyceroyl phosphate. Reaction R01512 (129356312, 129373582), as in step 7 of module M00001.
(5) 3-Phospho-D-glyceroyl phosphate <=> D-Glyceraldehyde 3-phosphate. Reaction R01061 (gapdh, 129375834, gapdhs), as in step 6 of module M00001.
(6) D-Glyceraldehyde 3-phosphate <=> Glycerone phosphate. Reaction R01015 (tpi1b, 129375803), as in step 5 of module M00001.
(7) Glycerone phosphate + D-Glyceraldehyde 3-phosphate <=> D-Fructose 1,6-bisphosphate. Reaction R01068 (aldob, aldocb, aldoca, aldoab), as in step 4 of module M00001.
(8) D-Fructose 1,6-bisphosphate => D-Fructose 6-phosphate. D-Fructose 1,6-bisphosphate + H2O <=> D-Fructose 6-phosphate + Orthophosphate (R00762, EC 3.1.3.11). Catalysed by fructose-1,6-bisphosphatase I: fbp2 (129365971), 129366263, fbp1b (129374256).

Pyruvate oxidation, pyruvate => acetyl-CoA (module M00307, complete in this genome)
(1) Pyruvate + Thiamin diphosphate => 2-(alpha-Hydroxyethyl)thiamine diphosphate. Pyruvate + Thiamin diphosphate <=> 2-(alpha-Hydroxyethyl)thiamine diphosphate + CO2 (R00014, EC 1.2.4.1). Catalysed by pyruvate dehydrogenase E1 component subunit alpha: pdha1a (129368648); pyruvate dehydrogenase E1 component subunit beta: pdhb (129372707).
(2) 2-(alpha-Hydroxyethyl)thiamine diphosphate + Enzyme N6-(lipoyl)lysine <=> [Dihydrolipoyllysine-residue acetyltransferase] S-acetyldihydrolipoyllysine + Thiamin diphosphate (R03270, EC 1.2.4.1). Catalysed by pyruvate dehydrogenase E1 component subunit alpha: pdha1a; pyruvate dehydrogenase E1 component subunit beta: pdhb.
(3) [Dihydrolipoyllysine-residue acetyltransferase] S-acetyldihydrolipoyllysine <=> Acetyl-CoA + Enzyme N6-(dihydrolipoyl)lysine. Acetyl-CoA + Enzyme N6-(dihydrolipoyl)lysine <=> CoA + [Dihydrolipoyllysine-residue acetyltransferase] S-acetyldihydrolipoyllysine (R02569, EC 2.3.1.12). Catalysed by pyruvate dehydrogenase E2 component (dihydrolipoyllysine-residue acetyltransferase): dlat (129368537).
  Alternative to steps 1-3: Pyruvate => Acetyl-CoA. Pyruvate + CoA + NAD+ <=> Acetyl-CoA + CO2 + NADH + H+ (R00209, EC 1.2.1.104). Catalysed by pyruvate dehydrogenase E1 component subunit alpha: pdha1a; pyruvate dehydrogenase E1 component subunit beta: pdhb; dihydrolipoyl dehydrogenase: dldh (129353400); pyruvate dehydrogenase E2 component (dihydrolipoyllysine-residue acetyltransferase): dlat.
(4) Enzyme N6-(dihydrolipoyl)lysine <=> Enzyme N6-(lipoyl)lysine. Enzyme N6-(dihydrolipoyl)lysine + NAD+ <=> Enzyme N6-(lipoyl)lysine + NADH + H+ (R07618, EC 1.8.1.4). Catalysed by dihydrolipoyl dehydrogenase: dldh.

Further reactions
  beta-D-Glucose => beta-D-Glucose 6-phosphate. ATP + beta-D-Glucose <=> ADP + beta-D-Glucose 6-phosphate (R01600, EC 2.7.1.1, 2.7.1.2). Catalysed by hexokinase: hkdc1, hk1, 129370572, hk2; glucokinase: gck.
  beta-D-Glucose <=> beta-D-Glucose 6-phosphate. beta-D-Glucose + ADP <=> beta-D-Glucose 6-phosphate + AMP (R09086, EC 2.7.1.147). Catalysed by ADP-dependent glucokinase: adpgk, adpgk2.
  alpha-D-Glucose 6-phosphate => alpha-D-Glucose. alpha-D-Glucose 6-phosphate + H2O <=> alpha-D-Glucose + Orthophosphate (R01788, EC 3.1.3.9). Catalysed by glucose-6-phosphatase: 129361013, g6pc1a.2 (129368063), g6pc1a.1 (129368064), g6pc3 (129368189).
  alpha-D-Glucose 6-phosphate <=> beta-D-Glucose 6-phosphate (R02739, EC 5.3.1.9). Catalysed by glucose-6-phosphate isomerase: gpib, gpia.
  alpha-D-Glucose 6-phosphate <=> beta-D-Fructose 6-phosphate (R02740, EC 5.3.1.9). Catalysed by glucose-6-phosphate isomerase: gpib, gpia.
  3-Phospho-D-glyceroyl phosphate <=> 2,3-Bisphospho-D-glycerate (R01662, EC 5.4.2.4). Catalysed by bisphosphoglycerate/phosphoglycerate mutase: bpgm.
  2,3-Bisphospho-D-glycerate <=> 3-Phospho-D-glycerate. 2,3-Bisphospho-D-glycerate + Protein histidine <=> 3-Phospho-D-glycerate + Protein N(tau)-phospho-L-histidine (R01516, EC 5.4.2.11). Catalysed by bisphosphoglycerate/phosphoglycerate mutase: bpgm.
  2,3-Bisphospho-D-glycerate => 2-Phospho-D-glycerate. 2,3-Bisphospho-D-glycerate + H2O <=> 2-Phospho-D-glycerate + Orthophosphate (R09532, EC 3.1.3.80). Catalysed by multiple inositol-polyphosphate phosphatase / 2,3-bisphosphoglycerate 3-phosphatase: minpp1b (129352288), 129359936, 129359937.
  Acetate => Acetyl-CoA. ATP + Acetate + CoA <=> AMP + Diphosphate + Acetyl-CoA (R00235, EC 6.2.1.1). Catalysed by acetyl-CoA synthetase: acss1 (129351223), 129356245, 129377183, acss2l (129378051).
  Acetaldehyde <=> Acetate. Acetaldehyde + NAD+ + H2O <=> Acetate + NADH + H+ (R00710, EC 1.2.1.3). Catalysed by aldehyde dehydrogenase (NAD+): 129353754, aldh16a1 (129363190), 129369842, aldh3a2b (129373648); aldehyde dehydrogenase family 9 member A1: aldh9a1b (129362015), aldh9a1a.1 (129379695); aldehyde dehydrogenase family 7 member A1: aldh7a1 (129373137).
  Acetaldehyde <=> Acetate. Acetaldehyde + NADP+ + H2O <=> Acetate + NADPH + H+ (R00711, EC 1.2.1.5). Catalysed by aldehyde dehydrogenase (NAD(P)+): aldh3b1 (129363772), aldh3b4 (129372031).
  (S)-Lactate <=> Pyruvate. (S)-Lactate + NAD+ <=> Pyruvate + NADH + H+ (R00703, EC 1.1.1.27). Catalysed by L-lactate dehydrogenase: ldhba (129354766), ldha (129360596), ldhbb (129366039).
  Ethanol <=> Acetaldehyde. Ethanol + NADP+ <=> Acetaldehyde + NADPH + H+ (R00746, EC 1.1.1.2). Catalysed by alcohol dehydrogenase (NADP+): akr1a1a (129372036), akr1a1b (129379689).
  Ethanol <=> Acetaldehyde. Ethanol + NAD+ <=> Acetaldehyde + NADH + H+ (R00754, EC 1.1.1.1). Catalysed by S-(hydroxymethyl)glutathione dehydrogenase / alcohol dehydrogenase: 129360310, 129360311, 129360314, 129360315, 129374636, 129374638, 129374882.
  D-Glucose 1-phosphate <=> alpha-D-Glucose 6-phosphate (R00959, EC 5.4.2.2). Catalysed by phosphoglucomutase: 129361988, pgm1 (129371853).

Modules complete in this genome
  Glycolysis, core module involving three-carbon compounds (M00002)
  Gluconeogenesis, oxaloacetate => fructose-6P (M00003)
  Glycolysis (Embden-Meyerhof pathway), glucose => pyruvate (M00001)
  Pyruvate oxidation, pyruvate => acetyl-CoA (M00307)
